Pathway: Aminobenzoate degradation - Lysinibacillus pakistanensis
KEGG pathway lpak00627
Organism: Lysinibacillus pakistanensis (Prokaryotes > Bacteria > Bacilli > Lysinibacillus)
Genes are placed on KEGG's reference pathway by orthology. The organism may not use every step.
Class: Metabolism > Xenobiotics biodegradation and metabolism

## Reactions
* Benzoyl phosphate => Benzoate. Benzoyl phosphate + H2O <=> Benzoate + Orthophosphate (R01421, EC 3.6.1.7). Catalysed by acylphosphatase: GDS87_12175.
* Parathion => Paraoxon. Parathion + [Reduced NADPH---hemoprotein reductase] + Oxygen <=> Paraoxon + [Oxidized NADPH---hemoprotein reductase] + Sulfur + H2O (R05259, EC 1.14.14.1). Catalysed by cytochrome P450 / NADPH-cytochrome P450 reductase: GDS87_12525, GDS87_12840, GDS87_20485.
* Links Ferulate and Feruloyl-CoA. Ferulate + CoA + ATP <=> Feruloyl-CoA + Products of ATP breakdown (R05744, EC 6.2.1.34). Catalysed by trans-feruloyl-CoA synthase: GDS87_17340.
* 3-Hydroxy-5-oxohexanoate => 3-Hydroxy-5-oxohexanoyl-CoA. 3-Hydroxy-5-oxohexanoate + Acetyl-CoA <=> 3-Hydroxy-5-oxohexanoyl-CoA + Acetate (R07832, EC 2.8.3.8). Catalysed by acetate CoA/acetoacetate CoA-transferase beta subunit: GDS87_01735.
